Organism: Candidatus Kuenenia stuttgartensis. Proteins placed by automatic annotation (unreviewed entries).

Member: N-acetylmuramic acid 6-phosphate etherase (EC 4.2.1.126). Genes: murQ (KSMBR1_3267, A0A2C9CIZ7)
  N-acetyl-D-muramate 6-phosphate + H2O = N-acetyl-D-glucosamine 6-phosphate + (R)-lactate [RHEA:26410]

Pathway: N-acetylmuramate degradation (amino-sugar metabolism) in Candidatus Kuenenia stuttgartensis.
